malate-oxaloacetate shuttle I

Organism: Zea mays CML322
Source: MaizeGDB_E2P2_CML322 E2P2 pathway table (computationally predicted pathway/genome database)

Identifier: PWY-7047
Pathway class: Malate-oxaloacetate Shuttle
Evidence in the reference record: experimental
References: PMID 14671011

Summary (from the reference record of this pathway):
Several shuttles exit in cells to transfer and balance reducing equivalents, NAD(P)/NAD(P)H, between different subcellular locations where the reducing equivalents are necessary for different metabolism to continue. Such shuttles include the G3P suttle, the malate/aspartate shuttle, and the malate/oxaloacetate shuttle (depicted here). This pathway transports reducing equivalent (NAD/NADH) between the cytosol and the mitochondrion, and involves a cytosolic malate dehydrogenase (MDH) [PMID 15388227], an oxaloacetate/malate antiporter in the mitochondrial membrane [PMID 14671011], and a mitochondrial MDH [PMID 11773530]. In the cytosol, oxaloacetate is reduced to malate by electrons from NADH. Malate is then transported into the mitochondrial matrix via an oxaloacetate/malate antiporter. Inside the mitochondrion, malate is oxidized by NAD+ back to oxaloacetate forming NADH. Oxaloacetate is transported back to the cytosol by the oxaloacetate/malate antiporter. In this way, NADH is transferred from cytosol into mitochondria. The existing of such a shuttle has been reported in wheat and potato [PMID 14671011]. It was shown that in the wheat or potato mitochondria, at low physiological NADH concentrations, the malate/oxaloacetate shuttle operated at a high efficiency, with a rate limited by the oxaloacetate/malate antiporter, whereas the presence of either malate/aspartate or G3P shuttle was not observed.

Reactions in order:
1. oxaloacetate [out] => oxaloacetate [in] (RXN-13407; location: mitochondrial lumen to cytosol)
   no enzyme is linked to this step in the database
   follows step 3
2. (S)-malate [in] => (S)-malate [out] (TRANS-RXN-224; location: mitochondrial lumen to cytosol)
   no enzyme is linked to this step in the database
   follows step 3
3. (S)-malate + NAD+ <=> oxaloacetate + NADH + H+ (EC 1.1.1.37; MALATE-DEH-RXN)
   enzyme: (S)-malate dehydrogenase (NAD(+), oxaloacetate-forming), encoded by Zm00025ab042860, Zm00025ab047620, Zm00025ab060850, Zm00025ab076530, Zm00025ab138950, Zm00025ab160610, Zm00025ab164110, Zm00025ab186190, Zm00025ab195520, Zm00025ab200740, Zm00025ab200750, Zm00025ab230250, Zm00025ab272660, Zm00025ab281800, Zm00025ab307670, Zm00025ab315500, Zm00025ab340720, Zm00025ab357030
   follows step 1

Genes (18): Zm00025ab042860, Zm00025ab047620, Zm00025ab060850, Zm00025ab076530, Zm00025ab138950, Zm00025ab160610, Zm00025ab164110, Zm00025ab186190, Zm00025ab195520, Zm00025ab200740, Zm00025ab200750, Zm00025ab230250, Zm00025ab272660, Zm00025ab281800, Zm00025ab307670, Zm00025ab315500, Zm00025ab340720, Zm00025ab357030
